Lj1g3v0786360 targets
Lotus japonicus, PlantRegMap

Method: promoter motif matches that lie in conserved elements or pass the FunTFBS conservation filter

Targets with a functional binding site (FunTFBS) (456):
Lj0g3v0002959, Lj0g3v0004699, Lj0g3v0006149, Lj0g3v0010829, Lj0g3v0013709, Lj0g3v0019439, Lj0g3v0019819, Lj0g3v0019929, Lj0g3v0020399, Lj0g3v0021359, Lj0g3v0022019, Lj0g3v0024059, Lj0g3v0034479, Lj0g3v0045259, Lj0g3v0046929, Lj0g3v0046939, Lj0g3v0046979, Lj0g3v0048939, Lj0g3v0057409, Lj0g3v0058949, Lj0g3v0059779, Lj0g3v0059789, Lj0g3v0059799, Lj0g3v0060919, Lj0g3v0061399,
Lj0g3v0061429, Lj0g3v0068459, Lj0g3v0071089, Lj0g3v0071519, Lj0g3v0071529, Lj0g3v0074219, Lj0g3v0076499, Lj0g3v0077199, Lj0g3v0078249, Lj0g3v0086829, Lj0g3v0089729, Lj0g3v0091589, Lj0g3v0092259, Lj0g3v0092349, Lj0g3v0092809, Lj0g3v0093809, Lj0g3v0097639, Lj0g3v0097709, Lj0g3v0098349, Lj0g3v0098509, Lj0g3v0101539, Lj0g3v0109799, Lj0g3v0111749, Lj0g3v0112899, Lj0g3v0113689,
Lj0g3v0113699, Lj0g3v0115549, Lj0g3v0116309, Lj0g3v0119909, Lj0g3v0121509, Lj0g3v0127829, Lj0g3v0131869, Lj0g3v0133039, Lj0g3v0134479, Lj0g3v0134489, Lj0g3v0136679, Lj0g3v0137319, Lj0g3v0138179, Lj0g3v0139049, Lj0g3v0139209, Lj0g3v0141809, Lj0g3v0143189, Lj0g3v0145729, Lj0g3v0147279, Lj0g3v0147749, Lj0g3v0150309, Lj0g3v0156569, Lj0g3v0156579, Lj0g3v0156859, Lj0g3v0156999,
Lj0g3v0158299, Lj0g3v0158309, Lj0g3v0159569, Lj0g3v0160199, Lj0g3v0164209, Lj0g3v0166469, Lj0g3v0167389, Lj0g3v0167749, Lj0g3v0169109, Lj0g3v0169719, Lj0g3v0173419, Lj0g3v0177149, Lj0g3v0179039, Lj0g3v0179829, Lj0g3v0185419, Lj0g3v0191389, Lj0g3v0193909, Lj0g3v0200749, Lj0g3v0201929, Lj0g3v0210529, Lj0g3v0211839, Lj0g3v0213289, Lj0g3v0217649, Lj0g3v0221169, Lj0g3v0221949,
Lj0g3v0225359, Lj0g3v0226279, Lj0g3v0227459, Lj0g3v0229159, Lj0g3v0229169, Lj0g3v0230249, Lj0g3v0236459, Lj0g3v0243609, Lj0g3v0244169, Lj0g3v0244719, Lj0g3v0244989, Lj0g3v0244999, Lj0g3v0246529, Lj0g3v0249429, Lj0g3v0249439, Lj0g3v0250109, Lj0g3v0250139, Lj0g3v0251289, Lj0g3v0251589, Lj0g3v0252999, Lj0g3v0253919, Lj0g3v0254479, Lj0g3v0255059, Lj0g3v0255069, Lj0g3v0261859,
Lj0g3v0263649, Lj0g3v0266449, Lj0g3v0266909, Lj0g3v0268309, Lj0g3v0268939, Lj0g3v0273759, Lj0g3v0279309, Lj0g3v0281289, Lj0g3v0282109, Lj0g3v0286379, Lj0g3v0286689, Lj0g3v0290469, Lj0g3v0293639, Lj0g3v0294009, Lj0g3v0300179, Lj0g3v0302409, Lj0g3v0306019, Lj0g3v0307739, Lj0g3v0308069, Lj0g3v0310919, Lj0g3v0311239, Lj0g3v0312089, Lj0g3v0312129, Lj0g3v0312139, Lj0g3v0313119,
Lj0g3v0315419, Lj0g3v0315429, Lj0g3v0315729, Lj0g3v0316189, Lj0g3v0316709, Lj0g3v0317069, Lj0g3v0317469, Lj0g3v0319159, Lj0g3v0325039, Lj0g3v0325049, Lj0g3v0325069, Lj0g3v0325079, Lj0g3v0328319, Lj0g3v0328329, Lj0g3v0328859, Lj0g3v0330199, Lj0g3v0331549, Lj0g3v0331579, Lj0g3v0335299, Lj0g3v0335639, Lj0g3v0336089, Lj0g3v0338769, Lj0g3v0342429, Lj0g3v0350699, Lj0g3v0352859,
Lj0g3v0355479, Lj0g3v0355839, Lj0g3v0357619, Lj0g3v0361509, Lj0g3v0363469, Lj1g3v0112640, Lj1g3v0244580, Lj1g3v0244680, Lj1g3v0265410, Lj1g3v0317990, Lj1g3v0411370, Lj1g3v0411480, Lj1g3v0415330, Lj1g3v0415890, Lj1g3v0416200, Lj1g3v0536860, Lj1g3v0569170, Lj1g3v0579490, Lj1g3v0579500, Lj1g3v0579520, Lj1g3v0589790, Lj1g3v0725780, Lj1g3v0913110, Lj1g3v0913240, Lj1g3v1079490,
Lj1g3v1091150, Lj1g3v1091160, Lj1g3v1206710, Lj1g3v1218990, Lj1g3v1289040, Lj1g3v1356820, Lj1g3v1386870, Lj1g3v1527410, Lj1g3v1698910, Lj1g3v1698920, Lj1g3v1786110, Lj1g3v1816560, Lj1g3v2063100, Lj1g3v2093390, Lj1g3v2095920, Lj1g3v2299650, Lj1g3v2299660, Lj1g3v2535000, Lj1g3v2535010, Lj1g3v2626250, Lj1g3v2809410, Lj1g3v2942100, Lj1g3v3404510, Lj1g3v3690310, Lj1g3v3835810,
Lj1g3v3847170, Lj1g3v3847180, Lj1g3v3943520, Lj1g3v4156070, Lj1g3v4317540, Lj1g3v4447000, Lj1g3v4449200, Lj1g3v4554730, Lj1g3v4578470, Lj1g3v4657810, Lj1g3v4694360, Lj1g3v4694430, Lj1g3v4727870, Lj1g3v4753140, Lj1g3v4765000, Lj1g3v4830640, Lj1g3v4830650, Lj1g3v4915280, Lj1g3v4955140, Lj1g3v4955460, Lj2g3v0075260, Lj2g3v0076290, Lj2g3v0091170, Lj2g3v0091180, Lj2g3v0091190,
Lj2g3v0167110, Lj2g3v0264030, Lj2g3v0276580, Lj2g3v0276590, Lj2g3v0276740, Lj2g3v0437640, Lj2g3v0473860, Lj2g3v0621600, Lj2g3v0632000, Lj2g3v0632660, Lj2g3v0634980, Lj2g3v0635530, Lj2g3v0658160, Lj2g3v0694710, Lj2g3v0824680, Lj2g3v0911630, Lj2g3v0945270, Lj2g3v0981460, Lj2g3v0981470, Lj2g3v1012820, Lj2g3v1012830, Lj2g3v1024230, Lj2g3v1024250, Lj2g3v1058110, Lj2g3v1068790,
Lj2g3v1068850, Lj2g3v1069200, Lj2g3v1171000, Lj2g3v1172490, Lj2g3v1182680, Lj2g3v1196330, Lj2g3v1252520, Lj2g3v1296280, Lj2g3v1339010, Lj2g3v1468600, Lj2g3v1509500, Lj2g3v1509510, Lj2g3v1509530, Lj2g3v1550480, Lj2g3v1550490, Lj2g3v1659330, Lj2g3v1815220, Lj2g3v1828810, Lj2g3v1984630, Lj2g3v1984640, Lj2g3v1984650, Lj2g3v1984990, Lj2g3v1988650, Lj2g3v2088240, Lj2g3v2088250,
Lj2g3v2088290, Lj2g3v2089510, Lj2g3v2103070, Lj2g3v2220780, Lj2g3v2220790, Lj2g3v2339470, Lj2g3v2365880, Lj2g3v2537500, Lj2g3v2877190, Lj2g3v2925120, Lj2g3v2985980, Lj2g3v3058560, Lj2g3v3058570, Lj2g3v3224240, Lj3g3v0030630, Lj3g3v0139610, Lj3g3v0273620, Lj3g3v0336720, Lj3g3v0370470, Lj3g3v0381750, Lj3g3v0382760, Lj3g3v0423930, Lj3g3v0424120, Lj3g3v0478030, Lj3g3v0478040,
Lj3g3v0663810, Lj3g3v0679240, Lj3g3v0681810, Lj3g3v0755100, Lj3g3v0838380, Lj3g3v0938070, Lj3g3v0950630, Lj3g3v0950750, Lj3g3v1062510, Lj3g3v1101660, Lj3g3v1101670, Lj3g3v1297180, Lj3g3v1393790, Lj3g3v1616160, Lj3g3v1666000, Lj3g3v1770600, Lj3g3v1770610, Lj3g3v1955710, Lj3g3v2480960, Lj3g3v2576030, Lj3g3v2737480, Lj3g3v2926330, Lj3g3v2927380, Lj3g3v2928410, Lj3g3v3213240,
Lj3g3v3240010.2, Lj3g3v3261480, Lj3g3v3261490, Lj3g3v3360940, Lj3g3v3363580, Lj3g3v3476810, Lj3g3v3541710, Lj3g3v3678800, Lj4g3v0072440, Lj4g3v0166430, Lj4g3v0335870, Lj4g3v0364550, Lj4g3v0451240, Lj4g3v0473510, Lj4g3v0486130, Lj4g3v0620110, Lj4g3v0620370, Lj4g3v0744850, Lj4g3v0985720, Lj4g3v1037680, Lj4g3v1062290, Lj4g3v1073790, Lj4g3v1154260, Lj4g3v1215080, Lj4g3v1334910,
Lj4g3v1389080, Lj4g3v1514840, Lj4g3v1539410, Lj4g3v1771580, Lj4g3v1881970, Lj4g3v1893190, Lj4g3v2140000, Lj4g3v2214880, Lj4g3v2295730, Lj4g3v2376220, Lj4g3v2400630, Lj4g3v2526040, Lj4g3v2604030, Lj4g3v2730340, Lj4g3v2803800, Lj4g3v3014400, Lj4g3v3015160, Lj4g3v3099500, Lj5g3v0196920, Lj5g3v0391390, Lj5g3v0403750, Lj5g3v0465990, Lj5g3v0529050, Lj5g3v0539690, Lj5g3v0539970,
Lj5g3v0614790, Lj5g3v0615480, Lj5g3v0615850, Lj5g3v0724630, Lj5g3v0805190, Lj5g3v0868330, Lj5g3v0998850, Lj5g3v1003320, Lj5g3v1131830, Lj5g3v1176760, Lj5g3v1597270, Lj5g3v1914050, Lj5g3v2029580, Lj5g3v2031900, Lj5g3v2045530, Lj5g3v2058580, Lj5g3v2058590, Lj5g3v2112030, Lj5g3v2183870, Lj5g3v2266300, Lj5g3v2289040, Lj6g3v0014530, Lj6g3v0215820, Lj6g3v0364850, Lj6g3v0405290,
Lj6g3v0469650, Lj6g3v0523920, Lj6g3v0574870, Lj6g3v0753090.2, Lj6g3v0896440, Lj6g3v0961570, Lj6g3v1065680, Lj6g3v1078570, Lj6g3v1162880, Lj6g3v1270820, Lj6g3v1302890, Lj6g3v1302900, Lj6g3v1302940, Lj6g3v1302970, Lj6g3v1302990, Lj6g3v1333240, Lj6g3v1421120, Lj6g3v1443340, Lj6g3v1443350, Lj6g3v1443360, Lj6g3v1443470, Lj6g3v1513580, Lj6g3v1629720, Lj6g3v1693490, Lj6g3v1898160,
Lj6g3v1898170, Lj6g3v1898190, Lj6g3v1915750, Lj6g3v2116820, Lj6g3v2258890, Lj6g3v2274950

Targets with a motif in a conserved element (1333):
Lj0g3v0004899, Lj0g3v0004979, Lj0g3v0004989, Lj0g3v0006089, Lj0g3v0008219, Lj0g3v0013109, Lj0g3v0013879, Lj0g3v0016479, Lj0g3v0017119, Lj0g3v0019639, Lj0g3v0020069, Lj0g3v0020729, Lj0g3v0022069, Lj0g3v0022669, Lj0g3v0026939, Lj0g3v0027019, Lj0g3v0027029, Lj0g3v0027039, Lj0g3v0027049, Lj0g3v0028629, Lj0g3v0028669, Lj0g3v0028679, Lj0g3v0028689, Lj0g3v0028699, Lj0g3v0028729,
Lj0g3v0028739, Lj0g3v0028759, Lj0g3v0028799, Lj0g3v0028809, Lj0g3v0028839, Lj0g3v0028879, Lj0g3v0033069, Lj0g3v0036499, Lj0g3v0039759, Lj0g3v0047109, Lj0g3v0047659, Lj0g3v0047669, Lj0g3v0050619, Lj0g3v0051059, Lj0g3v0051069, Lj0g3v0051079, Lj0g3v0052459, Lj0g3v0052469, Lj0g3v0052489, Lj0g3v0052579, Lj0g3v0052599, Lj0g3v0052729, Lj0g3v0052769, Lj0g3v0056399, Lj0g3v0056979,
Lj0g3v0058489, Lj0g3v0059409, Lj0g3v0060599, Lj0g3v0060729, Lj0g3v0061189, Lj0g3v0062599, Lj0g3v0062609, Lj0g3v0066669, Lj0g3v0068379, Lj0g3v0068389, Lj0g3v0068409, Lj0g3v0068419, Lj0g3v0068439, Lj0g3v0068449, Lj0g3v0069719, Lj0g3v0072909, Lj0g3v0073919, Lj0g3v0073939, Lj0g3v0077219, Lj0g3v0077239, Lj0g3v0078509, Lj0g3v0078519, Lj0g3v0078879, Lj0g3v0079849, Lj0g3v0080569,
Lj0g3v0081319, Lj0g3v0082929, Lj0g3v0086109, Lj0g3v0087739, Lj0g3v0088379, Lj0g3v0088629, Lj0g3v0089799, Lj0g3v0098839, Lj0g3v0103399, Lj0g3v0105559, Lj0g3v0106989, Lj0g3v0106999, Lj0g3v0107009, Lj0g3v0108179, Lj0g3v0108209, Lj0g3v0108879, Lj0g3v0108949, Lj0g3v0109049, Lj0g3v0109839, Lj0g3v0109849, Lj0g3v0111529, Lj0g3v0111539, Lj0g3v0113949, Lj0g3v0113959, Lj0g3v0119049,
Lj0g3v0119259, Lj0g3v0121149, Lj0g3v0123969, Lj0g3v0124089, Lj0g3v0124789, Lj0g3v0125229, Lj0g3v0129889, Lj0g3v0129989, Lj0g3v0130079, Lj0g3v0130589, Lj0g3v0131409, Lj0g3v0132549, Lj0g3v0134039, Lj0g3v0140019, Lj0g3v0140389, Lj0g3v0141009, Lj0g3v0143009, Lj0g3v0143429, Lj0g3v0143709, Lj0g3v0145259, Lj0g3v0145879, Lj0g3v0147889, Lj0g3v0153229, Lj0g3v0154969, Lj0g3v0155279,
Lj0g3v0155879, Lj0g3v0158279, Lj0g3v0158379, Lj0g3v0158989, Lj0g3v0160259, Lj0g3v0160289, Lj0g3v0164159, Lj0g3v0166999, Lj0g3v0169149, Lj0g3v0169459, Lj0g3v0169469, Lj0g3v0169549, Lj0g3v0170179, Lj0g3v0170869, Lj0g3v0172879, Lj0g3v0172889, Lj0g3v0173009, Lj0g3v0173989, Lj0g3v0178819, Lj0g3v0181709, Lj0g3v0185229, Lj0g3v0185689, Lj0g3v0186669, Lj0g3v0189289, Lj0g3v0189369,
Lj0g3v0189379, Lj0g3v0189389, Lj0g3v0189399, Lj0g3v0190409, Lj0g3v0193159, Lj0g3v0194799, Lj0g3v0196639, Lj0g3v0198949, Lj0g3v0201099, Lj0g3v0205029, Lj0g3v0205579, Lj0g3v0206599, Lj0g3v0207729, Lj0g3v0207739, Lj0g3v0208029, Lj0g3v0212409, Lj0g3v0214419, Lj0g3v0214459, Lj0g3v0214579, Lj0g3v0214689, Lj0g3v0215399, Lj0g3v0217489, Lj0g3v0217509, Lj0g3v0218169, Lj0g3v0219209,
Lj0g3v0223199.2, Lj0g3v0223199.3, Lj0g3v0224409, Lj0g3v0227049, Lj0g3v0227299, Lj0g3v0227729, Lj0g3v0229899, Lj0g3v0231089, Lj0g3v0231159, Lj0g3v0231169, Lj0g3v0234959, Lj0g3v0236259, Lj0g3v0239769, Lj0g3v0240209, Lj0g3v0240669, Lj0g3v0241149, Lj0g3v0241189, Lj0g3v0241219, Lj0g3v0241269, Lj0g3v0250149, Lj0g3v0250889, Lj0g3v0253109, Lj0g3v0257529, Lj0g3v0258009, Lj0g3v0258019,
Lj0g3v0260529, Lj0g3v0262629, Lj0g3v0263979, Lj0g3v0263989, Lj0g3v0267869, Lj0g3v0268089.2, Lj0g3v0268089.3, Lj0g3v0268659, Lj0g3v0276199, Lj0g3v0281329, Lj0g3v0281969, Lj0g3v0283469, Lj0g3v0283479, Lj0g3v0285129, Lj0g3v0285809, Lj0g3v0287589, Lj0g3v0288809, Lj0g3v0288989, Lj0g3v0289289, Lj0g3v0289319, Lj0g3v0289349, Lj0g3v0289399, Lj0g3v0289419, Lj0g3v0289459, Lj0g3v0289479,
Lj0g3v0290009, Lj0g3v0290209, Lj0g3v0290219, Lj0g3v0290519, Lj0g3v0290629, Lj0g3v0290689, Lj0g3v0290729, Lj0g3v0290889, Lj0g3v0290909, Lj0g3v0291019, Lj0g3v0291029, Lj0g3v0291049, Lj0g3v0291279, Lj0g3v0291679, Lj0g3v0291899, Lj0g3v0291979, Lj0g3v0292009, Lj0g3v0292029, Lj0g3v0292109, Lj0g3v0292689, Lj0g3v0292889, Lj0g3v0293009, Lj0g3v0293369, Lj0g3v0293699, Lj0g3v0293819,
Lj0g3v0294259, Lj0g3v0294459, Lj0g3v0294629, Lj0g3v0294639, Lj0g3v0294899, Lj0g3v0294909, Lj0g3v0294919, Lj0g3v0294989, Lj0g3v0295059, Lj0g3v0295159, Lj0g3v0295439, Lj0g3v0295559, Lj0g3v0295759, Lj0g3v0296139, Lj0g3v0296389, Lj0g3v0296559, Lj0g3v0296689, Lj0g3v0297169, Lj0g3v0297319, Lj0g3v0297499, Lj0g3v0297649, Lj0g3v0297899, Lj0g3v0298139, Lj0g3v0298169, Lj0g3v0298239,
Lj0g3v0298479, Lj0g3v0298599, Lj0g3v0298609, Lj0g3v0298629, Lj0g3v0298709, Lj0g3v0298799, Lj0g3v0298999, Lj0g3v0299049, Lj0g3v0299059, Lj0g3v0299069, Lj0g3v0299089, Lj0g3v0299459, Lj0g3v0299469, Lj0g3v0299479, Lj0g3v0299739, Lj0g3v0300239, Lj0g3v0300389, Lj0g3v0300489, Lj0g3v0300499, Lj0g3v0300739, Lj0g3v0300819, Lj0g3v0301189, Lj0g3v0301199, Lj0g3v0301209, Lj0g3v0301389,
Lj0g3v0301769, Lj0g3v0301919, Lj0g3v0301959, Lj0g3v0301969, Lj0g3v0301979, Lj0g3v0302399, Lj0g3v0302819, Lj0g3v0302969, Lj0g3v0303129, Lj0g3v0303409, Lj0g3v0303459, Lj0g3v0303609, Lj0g3v0303629, Lj0g3v0304019, Lj0g3v0304749, Lj0g3v0304769, Lj0g3v0304829, Lj0g3v0304839, Lj0g3v0305019, Lj0g3v0305039, Lj0g3v0305099, Lj0g3v0305169, Lj0g3v0305259, Lj0g3v0305509, Lj0g3v0305649,
Lj0g3v0305959, Lj0g3v0306049, Lj0g3v0306059, Lj0g3v0306079, Lj0g3v0306169, Lj0g3v0306429, Lj0g3v0306439, Lj0g3v0306549, Lj0g3v0306749, Lj0g3v0306759, Lj0g3v0306889, Lj0g3v0307149, Lj0g3v0307159, Lj0g3v0307209, Lj0g3v0307269, Lj0g3v0307339, Lj0g3v0307379, Lj0g3v0307539, Lj0g3v0307629, Lj0g3v0307829, Lj0g3v0307849, Lj0g3v0308109, Lj0g3v0308149, Lj0g3v0308529, Lj0g3v0308639,
Lj0g3v0308759, Lj0g3v0308819, Lj0g3v0308949, Lj0g3v0309179, Lj0g3v0309199, Lj0g3v0309219, Lj0g3v0309229, Lj0g3v0309239, Lj0g3v0309259, Lj0g3v0309269, Lj0g3v0309279, Lj0g3v0309319, Lj0g3v0309329, Lj0g3v0309399, Lj0g3v0309509, Lj0g3v0309639, Lj0g3v0309719, Lj0g3v0309729, Lj0g3v0309989, Lj0g3v0310059, Lj0g3v0310269, Lj0g3v0310339, Lj0g3v0310349, Lj0g3v0310369, Lj0g3v0310409,
Lj0g3v0310449, Lj0g3v0310799, Lj0g3v0310909, Lj0g3v0311059, Lj0g3v0311069, Lj0g3v0311229, Lj0g3v0311279, Lj0g3v0311429, Lj0g3v0311459, Lj0g3v0311759, Lj0g3v0311849, Lj0g3v0311899, Lj0g3v0312009, Lj0g3v0312289, Lj0g3v0312649, Lj0g3v0312699, Lj0g3v0312759, Lj0g3v0312789, Lj0g3v0313039, Lj0g3v0313049, Lj0g3v0313419, Lj0g3v0313589, Lj0g3v0314129, Lj0g3v0314219, Lj0g3v0314229,
Lj0g3v0314599, Lj0g3v0314659, Lj0g3v0314709, Lj0g3v0315129, Lj0g3v0315209, Lj0g3v0315259, Lj0g3v0315279, Lj0g3v0315469, Lj0g3v0315489, Lj0g3v0315829, Lj0g3v0316139, Lj0g3v0316199, Lj0g3v0316279, Lj0g3v0316509, Lj0g3v0316519, Lj0g3v0316779, Lj0g3v0316789, Lj0g3v0316799, Lj0g3v0317149, Lj0g3v0317239, Lj0g3v0317369, Lj0g3v0317609, Lj0g3v0317669, Lj0g3v0317759, Lj0g3v0317769,
Lj0g3v0318069, Lj0g3v0318219, Lj0g3v0318329, Lj0g3v0318559, Lj0g3v0318629, Lj0g3v0318829, Lj0g3v0318949, Lj0g3v0318959, Lj0g3v0318969, Lj0g3v0319189, Lj0g3v0319359, Lj0g3v0319439, Lj0g3v0319479, Lj0g3v0319509, Lj0g3v0319539, Lj0g3v0319629, Lj0g3v0319919, Lj0g3v0320159, Lj0g3v0320259, Lj0g3v0320299, Lj0g3v0320349, Lj0g3v0320449, Lj0g3v0320529, Lj0g3v0321099, Lj0g3v0321119,
Lj0g3v0321489, Lj0g3v0321539, Lj0g3v0321619, Lj0g3v0321659, Lj0g3v0321809, Lj0g3v0321949, Lj0g3v0321979, Lj0g3v0322009, Lj0g3v0322079, Lj0g3v0322089, Lj0g3v0322249, Lj0g3v0322289, Lj0g3v0322359, Lj0g3v0322499, Lj0g3v0322509, Lj0g3v0322599, Lj0g3v0322609, Lj0g3v0322889, Lj0g3v0322919, Lj0g3v0323209, Lj0g3v0323509, Lj0g3v0323539, Lj0g3v0323579, Lj0g3v0323949, Lj0g3v0323989,
Lj0g3v0324059, Lj0g3v0324159, Lj0g3v0324179, Lj0g3v0324229, Lj0g3v0324459, Lj0g3v0324479, Lj0g3v0324689, Lj0g3v0324769, Lj0g3v0324829, Lj0g3v0324869, Lj0g3v0324919, Lj0g3v0324929, Lj0g3v0324949, Lj0g3v0324989, Lj0g3v0325189, Lj0g3v0325199, Lj0g3v0325369, Lj0g3v0325629, Lj0g3v0325669, Lj0g3v0325849, Lj0g3v0325969, Lj0g3v0326029, Lj0g3v0326129, Lj0g3v0326279, Lj0g3v0326359,
Lj0g3v0326489, Lj0g3v0326559, Lj0g3v0326639, Lj0g3v0326699, Lj0g3v0326719, Lj0g3v0326759, Lj0g3v0326769, Lj0g3v0326849, Lj0g3v0326959, Lj0g3v0327099, Lj0g3v0327269, Lj0g3v0327399, Lj0g3v0327409, Lj0g3v0327419, Lj0g3v0327469, Lj0g3v0327529, Lj0g3v0327659, Lj0g3v0327789, Lj0g3v0328289, Lj0g3v0328389, Lj0g3v0328429, Lj0g3v0328479, Lj0g3v0328679, Lj0g3v0329219, Lj0g3v0329389,
Lj0g3v0329419, Lj0g3v0329459, Lj0g3v0329499, Lj0g3v0329519, Lj0g3v0329779, Lj0g3v0330079, Lj0g3v0330089, Lj0g3v0330129, Lj0g3v0330159, Lj0g3v0330179, Lj0g3v0330189, Lj0g3v0330309, Lj0g3v0330649, Lj0g3v0330729, Lj0g3v0330939, Lj0g3v0330979, Lj0g3v0331119, Lj0g3v0331199, Lj0g3v0331349, Lj0g3v0331499, Lj0g3v0331599, Lj0g3v0331629, Lj0g3v0331709, Lj0g3v0331849, Lj0g3v0331859,
Lj0g3v0331929, Lj0g3v0332629, Lj0g3v0332709, Lj0g3v0332739, Lj0g3v0332769, Lj0g3v0332779, Lj0g3v0332809, Lj0g3v0332819, Lj0g3v0332829, Lj0g3v0332899, Lj0g3v0333019, Lj0g3v0333049, Lj0g3v0333399, Lj0g3v0333489, Lj0g3v0333549, Lj0g3v0333579, Lj0g3v0333739, Lj0g3v0333869, Lj0g3v0334209, Lj0g3v0334439, Lj0g3v0334609, Lj0g3v0334809, Lj0g3v0334819, Lj0g3v0334969, Lj0g3v0335019,
Lj0g3v0335049, Lj0g3v0335119, Lj0g3v0335359, Lj0g3v0335579, Lj0g3v0335789, Lj0g3v0335809, Lj0g3v0335869, Lj0g3v0335879, Lj0g3v0336069, Lj0g3v0336249, Lj0g3v0336299, Lj0g3v0336549, Lj0g3v0336559, Lj0g3v0336729, Lj0g3v0337029, Lj0g3v0337039, Lj0g3v0337119, Lj0g3v0337129, Lj0g3v0337139, Lj0g3v0337519, Lj0g3v0337529, Lj0g3v0337789, Lj0g3v0337869, Lj0g3v0338099, Lj0g3v0338189,
Lj0g3v0338439, Lj0g3v0338459, Lj0g3v0338899, Lj0g3v0338949, Lj0g3v0338959, Lj0g3v0339159, Lj0g3v0339329, Lj0g3v0339389, Lj0g3v0339509, Lj0g3v0339769, Lj0g3v0339859, Lj0g3v0339879, Lj0g3v0339889, Lj0g3v0339979, Lj0g3v0339999, Lj0g3v0340059, Lj0g3v0340089, Lj0g3v0340329, Lj0g3v0340339, Lj0g3v0340349, Lj0g3v0340409, Lj0g3v0340489, Lj0g3v0340509, Lj0g3v0340589, Lj0g3v0340819,
Lj0g3v0340929, Lj0g3v0341009, Lj0g3v0341049.3, Lj0g3v0341099, Lj0g3v0341139, Lj0g3v0341729, Lj0g3v0341949, Lj0g3v0341959, Lj0g3v0342039, Lj0g3v0342059, Lj0g3v0342359, Lj0g3v0342489, Lj0g3v0342579, Lj0g3v0342819, Lj0g3v0343149, Lj0g3v0343289, Lj0g3v0343629, Lj0g3v0343799, Lj0g3v0343849, Lj0g3v0343959, Lj0g3v0344039, Lj0g3v0344059, Lj0g3v0344069, Lj0g3v0344209, Lj0g3v0344349,
Lj0g3v0344419, Lj0g3v0344569, Lj0g3v0344859, Lj0g3v0345169, Lj0g3v0345399, Lj0g3v0345499, Lj0g3v0345669, Lj0g3v0345699, Lj0g3v0345799, Lj0g3v0346129, Lj0g3v0346169, Lj0g3v0346179, Lj0g3v0346239, Lj0g3v0346299, Lj0g3v0346339, Lj0g3v0346459, Lj0g3v0346619, Lj0g3v0346919, Lj0g3v0347009, Lj0g3v0347019, Lj0g3v0347089, Lj0g3v0347119, Lj0g3v0347129, Lj0g3v0347179, Lj0g3v0347569,
Lj0g3v0347659, Lj0g3v0347779, Lj0g3v0347889, Lj0g3v0347949, Lj0g3v0348349, Lj0g3v0348429, Lj0g3v0348539, Lj0g3v0348549, Lj0g3v0348619, Lj0g3v0348709, Lj0g3v0348799, Lj0g3v0349069, Lj0g3v0349569, Lj0g3v0349639, Lj0g3v0349729, Lj0g3v0349969, Lj0g3v0350469, Lj0g3v0350639, Lj0g3v0350719, Lj0g3v0351219, Lj0g3v0351249, Lj0g3v0351259, Lj0g3v0351309, Lj0g3v0351469, Lj0g3v0351739,
Lj0g3v0351809, Lj0g3v0351819, Lj0g3v0352029, Lj0g3v0352039, Lj0g3v0352119, Lj0g3v0352639, Lj0g3v0352649, Lj0g3v0352799, Lj0g3v0353019, Lj0g3v0353189, Lj0g3v0353319, Lj0g3v0353339, Lj0g3v0353689, Lj0g3v0353729, Lj0g3v0353909, Lj0g3v0354059, Lj0g3v0354099, Lj0g3v0354249, Lj0g3v0354559, Lj0g3v0354629, Lj0g3v0354879, Lj0g3v0355559, Lj0g3v0355719, Lj0g3v0355739, Lj0g3v0355799,
Lj0g3v0356079, Lj0g3v0356219, Lj0g3v0356459, Lj0g3v0356989, Lj0g3v0357129, Lj0g3v0357209, Lj0g3v0357279, Lj0g3v0357289, Lj0g3v0357369, Lj0g3v0357509, Lj0g3v0357699, Lj0g3v0357819, Lj0g3v0357889, Lj0g3v0357919, Lj0g3v0357939, Lj0g3v0357949, Lj0g3v0358069, Lj0g3v0358089, Lj0g3v0358149, Lj0g3v0358159, Lj0g3v0358539, Lj0g3v0358699, Lj0g3v0359049, Lj0g3v0359169, Lj0g3v0359229,
Lj0g3v0359289, Lj0g3v0359479, Lj0g3v0359519, Lj0g3v0359549, Lj0g3v0359759, Lj0g3v0359939, Lj0g3v0360009, Lj0g3v0360019, Lj0g3v0360079, Lj0g3v0360589, Lj0g3v0360729, Lj0g3v0360829, Lj0g3v0361139, Lj0g3v0361639, Lj0g3v0361739, Lj0g3v0361799, Lj0g3v0361979, Lj0g3v0361989, Lj0g3v0362109, Lj0g3v0362249, Lj0g3v0362309, Lj0g3v0362449, Lj0g3v0362869, Lj0g3v0362879, Lj0g3v0362939,
Lj0g3v0362969, Lj0g3v0362989, Lj0g3v0363059, Lj0g3v0363599, Lj0g3v0363709, Lj0g3v0363859, Lj0g3v0364129, Lj0g3v0364199, Lj0g3v0364229, Lj0g3v0364319, Lj0g3v0364339, Lj0g3v0364449, Lj1g3v0037730, Lj1g3v0047820, Lj1g3v0047830, Lj1g3v0094970, Lj1g3v0095020, Lj1g3v0095050, Lj1g3v0095080, Lj1g3v0095090, Lj1g3v0095100, Lj1g3v0095150, Lj1g3v0095340, Lj1g3v0102560, Lj1g3v0116390,
Lj1g3v0131270, Lj1g3v0162590, Lj1g3v0261800, Lj1g3v0261810, Lj1g3v0261820, Lj1g3v0261900, Lj1g3v0268620, Lj1g3v0296920, Lj1g3v0318840, Lj1g3v0330940, Lj1g3v0362060, Lj1g3v0409040, Lj1g3v0414730, Lj1g3v0426650, Lj1g3v0627420, Lj1g3v0672340, Lj1g3v0775750, Lj1g3v0786170, Lj1g3v1123970, Lj1g3v1318160, Lj1g3v1388160, Lj1g3v1503600, Lj1g3v1515830, Lj1g3v1561370, Lj1g3v1561380,
Lj1g3v1585820, Lj1g3v1720190, Lj1g3v1785880, Lj1g3v1787420, Lj1g3v1787430, Lj1g3v1816600, Lj1g3v1816610, Lj1g3v1911760, Lj1g3v1912870, Lj1g3v1932490, Lj1g3v2096250, Lj1g3v2125960, Lj1g3v2139650, Lj1g3v2139660, Lj1g3v2143310, Lj1g3v2195310, Lj1g3v2298630, Lj1g3v2373600, Lj1g3v2809310, Lj1g3v2823890, Lj1g3v2952250, Lj1g3v2975970, Lj1g3v2975980, Lj1g3v3021180, Lj1g3v3218010,
Lj1g3v3231370.4, Lj1g3v3316260, Lj1g3v3329230, Lj1g3v3329260, Lj1g3v3329290, Lj1g3v3330570, Lj1g3v3330620, Lj1g3v3330640, Lj1g3v3330650, Lj1g3v3381430, Lj1g3v3386950, Lj1g3v3389010, Lj1g3v3404500, Lj1g3v3443790, Lj1g3v3477190, Lj1g3v3642070, Lj1g3v3833830, Lj1g3v3891950, Lj1g3v3932460, Lj1g3v3932480, Lj1g3v3975060, Lj1g3v4093380, Lj1g3v4093410, Lj1g3v4141670, Lj1g3v4202360,
Lj1g3v4203440, Lj1g3v4288790, Lj1g3v4404340, Lj1g3v4446650, Lj1g3v4515570, Lj1g3v4515930, Lj1g3v4554560, Lj1g3v4554570, Lj1g3v4578560, Lj1g3v4668250, Lj1g3v4692910, Lj1g3v4717250, Lj1g3v4730380, Lj1g3v4752670, Lj1g3v4752680, Lj1g3v4864240, Lj1g3v4864280, Lj1g3v4864310, Lj1g3v4916320, Lj1g3v4955400, Lj1g3v4957830, Lj1g3v4998460, Lj1g3v5021220, Lj1g3v5035060, Lj1g3v5060660,
Lj1g3v5062750, Lj2g3v0146670, Lj2g3v0345000, Lj2g3v0345020, Lj2g3v0345060, Lj2g3v0415210, Lj2g3v0435600, Lj2g3v0533660, Lj2g3v0533670, Lj2g3v0534710, Lj2g3v0550000, Lj2g3v0571670, Lj2g3v0604110, Lj2g3v0621490, Lj2g3v0636050, Lj2g3v0661550, Lj2g3v0690100, Lj2g3v0690230, Lj2g3v0690310, Lj2g3v0739590, Lj2g3v0743190, Lj2g3v0795740, Lj2g3v0795750, Lj2g3v0933930, Lj2g3v1034670,
Lj2g3v1106450, Lj2g3v1277530, Lj2g3v1366050, Lj2g3v1454940, Lj2g3v1455070, Lj2g3v1455080, Lj2g3v1467990, Lj2g3v1470850, Lj2g3v1470860, Lj2g3v1536120, Lj2g3v1560830, Lj2g3v1575340, Lj2g3v1575360, Lj2g3v1575370, Lj2g3v1575390, Lj2g3v1645520, Lj2g3v1646570, Lj2g3v1695200, Lj2g3v1695210, Lj2g3v1695340, Lj2g3v1828610, Lj2g3v1863480, Lj2g3v1863490, Lj2g3v1877680, Lj2g3v1903300,
Lj2g3v1903410, Lj2g3v1985240, Lj2g3v1985260, Lj2g3v2002360, Lj2g3v2002760, Lj2g3v2016240, Lj2g3v2017500, Lj2g3v2088420, Lj2g3v2089770, Lj2g3v2124620, Lj2g3v2171700, Lj2g3v2221850, Lj2g3v2426070, Lj2g3v2532280, Lj2g3v2537560, Lj2g3v2624090, Lj2g3v2647220, Lj2g3v2647230, Lj2g3v2748890, Lj2g3v2771280, Lj2g3v2904560, Lj2g3v2947490, Lj2g3v2948510, Lj2g3v2959570, Lj2g3v2971700,
Lj2g3v3007540, Lj2g3v3019660, Lj2g3v3071920, Lj2g3v3072930, Lj2g3v3072940, Lj2g3v3106290, Lj2g3v3224520, Lj2g3v3260150, Lj2g3v3302430, Lj2g3v3302440, Lj2g3v3337350, Lj2g3v3339180, Lj2g3v3339190, Lj3g3v0017520, Lj3g3v0105890, Lj3g3v0211950, Lj3g3v0306870, Lj3g3v0306880, Lj3g3v0307990, Lj3g3v0323570, Lj3g3v0335680, Lj3g3v0338900, Lj3g3v0429410, Lj3g3v0582180, Lj3g3v0681540,
Lj3g3v0718720, Lj3g3v0766040, Lj3g3v0821240, Lj3g3v0838340, Lj3g3v0937700, Lj3g3v0938040, Lj3g3v1059100, Lj3g3v1075110, Lj3g3v1101630, Lj3g3v1113010, Lj3g3v1113160, Lj3g3v1238820, Lj3g3v1295710, Lj3g3v1313780, Lj3g3v1378320, Lj3g3v1382540, Lj3g3v1382550, Lj3g3v1428130, Lj3g3v1603900, Lj3g3v1729000, Lj3g3v1831980, Lj3g3v1831990, Lj3g3v1866040, Lj3g3v2054320, Lj3g3v2173750,
Lj3g3v2173770, Lj3g3v2340940, Lj3g3v2340960, Lj3g3v2341000, Lj3g3v2453370, Lj3g3v2484080, Lj3g3v2517670, Lj3g3v2575510, Lj3g3v2575570, Lj3g3v2576080, Lj3g3v2576080.3, Lj3g3v2576830, Lj3g3v2661970, Lj3g3v2736240, Lj3g3v2809240, Lj3g3v2809250, Lj3g3v2809890, Lj3g3v2838420, Lj3g3v2902980, Lj3g3v2995680, Lj3g3v3056630, Lj3g3v3082290, Lj3g3v3087290, Lj3g3v3188450, Lj3g3v3200800,
Lj3g3v3211090, Lj3g3v3237860, Lj3g3v3237870, Lj3g3v3312810, Lj3g3v3312820, Lj3g3v3312830, Lj3g3v3338540, Lj3g3v3338550, Lj3g3v3376350, Lj3g3v3486850, Lj3g3v3527060, Lj3g3v3527240, Lj3g3v3553980, Lj3g3v3639640, Lj4g3v0072250, Lj4g3v0072260, Lj4g3v0072280, Lj4g3v0072300, Lj4g3v0072330, Lj4g3v0072420, Lj4g3v0109440, Lj4g3v0120310, Lj4g3v0137760, Lj4g3v0149060, Lj4g3v0149100,
Lj4g3v0177510, Lj4g3v0211250, Lj4g3v0213360, Lj4g3v0213390, Lj4g3v0213420, Lj4g3v0213430, Lj4g3v0213440, Lj4g3v0213450, Lj4g3v0213480, Lj4g3v0213500, Lj4g3v0213510, Lj4g3v0213520, Lj4g3v0213560, Lj4g3v0321560, Lj4g3v0338380, Lj4g3v0365570, Lj4g3v0473750, Lj4g3v0473780, Lj4g3v0473790, Lj4g3v0483990, Lj4g3v0484000, Lj4g3v0484030, Lj4g3v0484040, Lj4g3v0484050, Lj4g3v0484170,
Lj4g3v0484200, Lj4g3v0484210, Lj4g3v0573940, Lj4g3v0586770, Lj4g3v0654200, Lj4g3v0654220, Lj4g3v0654240, Lj4g3v0654250, Lj4g3v0654260, Lj4g3v0654400, Lj4g3v0654490, Lj4g3v0684220, Lj4g3v0771030, Lj4g3v0816850, Lj4g3v0867540, Lj4g3v0867550, Lj4g3v0959990, Lj4g3v0985710, Lj4g3v0986760, Lj4g3v0987830, Lj4g3v1152990, Lj4g3v1153010, Lj4g3v1288480, Lj4g3v1288490, Lj4g3v1330230,
Lj4g3v1330360, Lj4g3v1331560, Lj4g3v1331590, Lj4g3v1331600, Lj4g3v1331610, Lj4g3v1332870, Lj4g3v1440660, Lj4g3v1440920, Lj4g3v1479290, Lj4g3v1599260, Lj4g3v1599270, Lj4g3v1604480, Lj4g3v1635450, Lj4g3v1635460, Lj4g3v1635540, Lj4g3v1658860, Lj4g3v1774660, Lj4g3v1876850, Lj4g3v1972100, Lj4g3v2017240, Lj4g3v2020470, Lj4g3v2094910, Lj4g3v2095020, Lj4g3v2120330, Lj4g3v2121650,
Lj4g3v2122850, Lj4g3v2139340, Lj4g3v2139350, Lj4g3v2139380, Lj4g3v2139390, Lj4g3v2225720, Lj4g3v2286030, Lj4g3v2376260, Lj4g3v2539190, Lj4g3v2578240, Lj4g3v2604070, Lj4g3v2605950, Lj4g3v2629900, Lj4g3v2692470, Lj4g3v2742910, Lj4g3v2977930, Lj4g3v3019490, Lj4g3v3042750, Lj4g3v3099310, Lj4g3v3111700, Lj4g3v3113520, Lj4g3v3113530, Lj4g3v3114060, Lj4g3v3114360, Lj4g3v3114410,
Lj4g3v3114470, Lj4g3v3114590, Lj4g3v3114870, Lj4g3v3115030, Lj5g3v0013190, Lj5g3v0055650, Lj5g3v0087400, Lj5g3v0105980, Lj5g3v0106000, Lj5g3v0110920, Lj5g3v0110930, Lj5g3v0279060, Lj5g3v0308890, Lj5g3v0308950, Lj5g3v0308960, Lj5g3v0308970, Lj5g3v0308990, Lj5g3v0309000, Lj5g3v0309010, Lj5g3v0309120, Lj5g3v0404850, Lj5g3v0422430, Lj5g3v0444870, Lj5g3v0466000, Lj5g3v0473560,
Lj5g3v0528870, Lj5g3v0575460, Lj5g3v0614610, Lj5g3v0614620, Lj5g3v0616350, Lj5g3v0642690, Lj5g3v0642700, Lj5g3v0642730, Lj5g3v0642740, Lj5g3v0802980, Lj5g3v0942000, Lj5g3v0998690, Lj5g3v1015200, Lj5g3v1117270, Lj5g3v1174600, Lj5g3v1207810, Lj5g3v1207850, Lj5g3v1207860, Lj5g3v1207870, Lj5g3v1207920, Lj5g3v1207940, Lj5g3v1208470, Lj5g3v1249840, Lj5g3v1275060, Lj5g3v1353020,
Lj5g3v1402640, Lj5g3v1453360, Lj5g3v1530040, Lj5g3v1530070, Lj5g3v1602280, Lj5g3v1602290, Lj5g3v1602320, Lj5g3v1631040, Lj5g3v1699040, Lj5g3v1699300, Lj5g3v1699380, Lj5g3v1701500, Lj5g3v1864520, Lj5g3v1875180, Lj5g3v1927350, Lj5g3v1955120, Lj5g3v1955590, Lj5g3v1955630, Lj5g3v1955660, Lj5g3v1955670, Lj5g3v1955790, Lj5g3v1955840, Lj5g3v1958050, Lj5g3v1976460, Lj5g3v1988690,
Lj5g3v2027130, Lj5g3v2045340, Lj5g3v2045850, Lj5g3v2113500, Lj5g3v2113510, Lj5g3v2183640, Lj5g3v2241010, Lj5g3v2246110, Lj5g3v2258500, Lj5g3v2258550, Lj5g3v2258560, Lj5g3v2290060, Lj5g3v2302650, Lj5g3v2302690, Lj5g3v2302790, Lj6g3v0000070, Lj6g3v0000080, Lj6g3v0000090, Lj6g3v0000100, Lj6g3v0522780, Lj6g3v0753130, Lj6g3v0753150, Lj6g3v0753160, Lj6g3v0758870, Lj6g3v0758880,
Lj6g3v0842470, Lj6g3v0842480, Lj6g3v0856580, Lj6g3v0958320, Lj6g3v0962610, Lj6g3v1088810, Lj6g3v1089060, Lj6g3v1126350, Lj6g3v1270790, Lj6g3v1302920, Lj6g3v1303010, Lj6g3v1318460, Lj6g3v1318490, Lj6g3v1318500, Lj6g3v1368680, Lj6g3v1491430, Lj6g3v1491470, Lj6g3v1538130, Lj6g3v1693300, Lj6g3v1693310, Lj6g3v1693330, Lj6g3v1693350, Lj6g3v1693380, Lj6g3v1693470, Lj6g3v1693590,
Lj6g3v1709510, Lj6g3v1826350, Lj6g3v1879920, Lj6g3v1900250, Lj6g3v1915630, Lj6g3v1915830, Lj6g3v1931780, Lj6g3v1934010, Lj6g3v1968090, Lj6g3v2017630, Lj6g3v2156560, Lj6g3v2192070, Lj6g3v2218600, Lj6g3v2274660, Ljchlorog3v0010780, Ljchlorog3v0011600, Ljchlorog3v0011620, Ljchlorog3v0011710, Ljchlorog3v0011730, Ljchlorog3v0013130, Ljchlorog3v0013140, Ljchlorog3v0013150, Ljchlorog3v0013160, Ljchlorog3v0013520, Ljchlorog3v0013530,
Ljchlorog3v0013540, Ljchlorog3v0014910, Ljchlorog3v0014920, Ljchlorog3v0014940, Ljchlorog3v0015030, Ljchlorog3v0015040, Ljchlorog3v0015170, Ljchlorog3v0015210
